MapMan bin: RNA processing > RNA 3'-end processing > mRNA polyadenylation > Cleavage and Polyadenylation Specificity Factor (CPSF) complex
Species: Triticum dicoccoides
Database: MapMan bin assignment (PLAZA 5.0)
Identifier: 16.3.1.2
Parent bin: RNA processing > RNA 3'-end processing > mRNA polyadenylation
Child terms with annotated genes: RNA processing > RNA 3'-end processing > mRNA polyadenylation > Cleavage and Polyadenylation Specificity Factor (CPSF) complex > component CPSF160/Yhh1 (2); RNA processing > RNA 3'-end processing > mRNA polyadenylation > Cleavage and Polyadenylation Specificity Factor (CPSF) complex > phosphatase component Ssu72 (2); RNA processing > RNA 3'-end processing > mRNA polyadenylation > Cleavage and Polyadenylation Specificity Factor (CPSF) complex > component CPSF100/Ydh1 (2); RNA processing > RNA 3'-end processing > mRNA polyadenylation > Cleavage and Polyadenylation Specificity Factor (CPSF) complex > nuclease component CPSF73-I (4); RNA processing > RNA 3'-end processing > mRNA polyadenylation > Cleavage and Polyadenylation Specificity Factor (CPSF) complex > nuclease component CPSF73-II (2); RNA processing > RNA 3'-end processing > mRNA polyadenylation > Cleavage and Polyadenylation Specificity Factor (CPSF) complex > component CPSF30/Yth1 (2); RNA processing > RNA 3'-end processing > mRNA polyadenylation > Cleavage and Polyadenylation Specificity Factor (CPSF) complex > component Fip1 (2); RNA processing > RNA 3'-end processing > mRNA polyadenylation > Cleavage and Polyadenylation Specificity Factor (CPSF) complex > component Pfs2/FY (2); RNA processing > RNA 3'-end processing > mRNA polyadenylation > Cleavage and Polyadenylation Specificity Factor (CPSF) complex > ubiquitin ligase component PQT3/MPE1 (2); RNA processing > RNA 3'-end processing > mRNA polyadenylation > Cleavage and Polyadenylation Specificity Factor (CPSF) complex > component Symplekin/Pta1 (4)

RNA processing > RNA 3'-end processing > mRNA polyadenylation > Cleavage and Polyadenylation Specificity Factor (CPSF) complex > component CPSF160/Yhh1 (2):
LOC119352970 TRIDC2BG007650

RNA processing > RNA 3'-end processing > mRNA polyadenylation > Cleavage and Polyadenylation Specificity Factor (CPSF) complex > phosphatase component Ssu72 (2):
- LOC119308120 (RNA polymerase II subunit A C-terminal domain phosphatase SSU72-like)
- LOC119300754 (RNA polymerase II subunit A C-terminal domain phosphatase SSU72-like)

RNA processing > RNA 3'-end processing > mRNA polyadenylation > Cleavage and Polyadenylation Specificity Factor (CPSF) complex > component CPSF100/Ydh1 (2):
- LOC119303648 (cleavage and polyadenylation specificity factor subunit 2)
- LOC119312331 (cleavage and polyadenylation specificity factor subunit 2-like)

RNA processing > RNA 3'-end processing > mRNA polyadenylation > Cleavage and Polyadenylation Specificity Factor (CPSF) complex > nuclease component CPSF73-I (4):
- TRIDC5AG052450
- LOC119287323 (cleavage and polyadenylation specificity factor subunit 3-I-like)
- LOC119312934 (cleavage and polyadenylation specificity factor subunit 3-I-like)
- LOC119311573 (cleavage and polyadenylation specificity factor subunit 3-I-like)

RNA processing > RNA 3'-end processing > mRNA polyadenylation > Cleavage and Polyadenylation Specificity Factor (CPSF) complex > nuclease component CPSF73-II (2):
- LOC119301506 (cleavage and polyadenylation specificity factor subunit 3-II-like)
- LOC119309333 (cleavage and polyadenylation specificity factor subunit 3-II-like)

RNA processing > RNA 3'-end processing > mRNA polyadenylation > Cleavage and Polyadenylation Specificity Factor (CPSF) complex > component CPSF30/Yth1 (2):
- LOC119329687 (zinc finger CCCH domain-containing protein 45-like)
- LOC119337629 (zinc finger CCCH domain-containing protein 45-like)

RNA processing > RNA 3'-end processing > mRNA polyadenylation > Cleavage and Polyadenylation Specificity Factor (CPSF) complex > component Fip1 (2):
- LOC119286822 (FIP1[V]-like protein)
- LOC119294896 (FIP1[V]-like protein)

RNA processing > RNA 3'-end processing > mRNA polyadenylation > Cleavage and Polyadenylation Specificity Factor (CPSF) complex > component Pfs2/FY (2):
- TRIDC5AG043980
- TRIDC5BG047980

RNA processing > RNA 3'-end processing > mRNA polyadenylation > Cleavage and Polyadenylation Specificity Factor (CPSF) complex > ubiquitin ligase component PQT3/MPE1 (2):
- LOC119317424 (E3 ubiquitin ligase PARAQUAT TOLERANCE 3-like)
- TRIDC6BG046500

RNA processing > RNA 3'-end processing > mRNA polyadenylation > Cleavage and Polyadenylation Specificity Factor (CPSF) complex > component Symplekin/Pta1 (4):
TRIDC3BG043880, TRIDC2BG011150, TRIDC2AG009370, LOC119268740
